Glycine, serine and threonine metabolism - Streptococcus anginosus SA1
KEGG pathway sans00260
Organism: Streptococcus anginosus SA1 (Prokaryotes > Bacteria > Bacilli > Streptococcus)
Projected from a reference pathway through KEGG orthologs, so not all of it need apply to this organism.
Class: Metabolism > Amino acid metabolism

Serine is derived from 3-phospho-D-glycerate, an intermediate of glycolysis, and glycine is derived from serine. Threonine is an essential amino acid, which animals cannot synthesize. In bacteria and plants, threonine is derived from aspartate.

## Threonine biosynthesis, aspartate => homoserine => threonine (module M00018, complete in this genome)
1. L-Aspartate => 4-Phospho-L-aspartate. ATP + L-Aspartate <=> ADP + 4-Phospho-L-aspartate (R00480, EC 2.7.2.4). Catalysed by aspartate kinase: DK43_08765.
2. 4-Phospho-L-aspartate => L-Aspartate 4-semialdehyde. L-Aspartate 4-semialdehyde + Orthophosphate + NADP+ <=> 4-Phospho-L-aspartate + NADPH + H+ (R02291, EC 1.2.1.11). Catalysed by aspartate-semialdehyde dehydrogenase: DK43_04650.
3. L-Aspartate 4-semialdehyde <=> L-Homoserine. L-Homoserine + NAD+ <=> L-Aspartate 4-semialdehyde + NADH + H+ (R01773, EC 1.1.1.3). Catalysed by homoserine dehydrogenase: DK43_05025. Alternatively: L-Homoserine + NADP+ <=> L-Aspartate 4-semialdehyde + NADPH + H+ (R01775, EC 1.1.1.3). Catalysed by homoserine dehydrogenase: DK43_05025.
4. L-Homoserine => O-Phospho-L-homoserine. ATP + L-Homoserine <=> ADP + O-Phospho-L-homoserine (R01771, EC 2.7.1.39). Catalysed by homoserine kinase: DK43_05030.
5. O-Phospho-L-homoserine => L-Threonine. O-Phospho-L-homoserine + H2O <=> L-Threonine + Orthophosphate (R01466, EC 4.2.3.1). Catalysed by threonine synthase: DK43_09590.

## Further reactions
- Glycine <=> L-Serine. 5,10-Methylenetetrahydrofolate + Glycine + H2O <=> Tetrahydrofolate + L-Serine (R00945, EC 2.1.2.1). Catalysed by glycine hydroxymethyltransferase: glyA (DK43_05600).
- L-Serine => Pyruvate. L-Serine <=> Pyruvate + Ammonia (R00220, EC 4.3.1.17). Catalysed by L-serine dehydratase: DK43_00240, DK43_00245.
- O-Phospho-L-serine => L-Serine. O-Phospho-L-serine + H2O <=> L-Serine + Orthophosphate (R00582, EC 3.1.3.3). Catalysed by phosphoserine phosphatase: DK43_06530.
- Dihydrolipoylprotein => Lipoylprotein. Dihydrolipoylprotein + NAD+ <=> Lipoylprotein + NADH + H+ (R03815, EC 1.8.1.4). Catalysed by dihydrolipoyl dehydrogenase: DK43_05535.
- L-Allothreonine => L-2-Amino-3-oxobutanoic acid. L-Allothreonine + NADP+ <=> L-2-Amino-3-oxobutanoic acid + NADPH + H+ (R10851, EC 1.1.1.381). Catalysed by 3-hydroxy acid dehydrogenase / malonic semialdehyde reductase: DK43_02635.
- D-Glycerate => 2-Phospho-D-glycerate. D-Glycerate + ATP <=> 2-Phospho-D-glycerate + ADP (R08572, EC 2.7.1.165). Catalysed by glycerate 2-kinase: DK43_06525.
- 2-Phospho-D-glycerate <=> 3-Phospho-D-glycerate (R01518, EC 5.4.2.11). Catalysed by 2,3-bisphosphoglycerate-dependent phosphoglycerate mutase: DK43_03080.

## Compounds on the reference map, across all species
CO2; Ammonia; Pyruvate; Glycine; Glyoxylate; L-Aspartate; L-Serine; L-Tryptophan; L-Cysteine; Tetrahydrofolate; 2-Oxobutanoate; Choline; 5,10-Methylenetetrahydrofolate; Hydroxypyruvate; L-Threonine; 3-Phospho-D-glycerate; Sarcosine; D-Glycerate; L-Homoserine; Creatine; 5-Aminolevulinate; L-Aspartate 4-semialdehyde; Methylglyoxal; Betaine aldehyde; Guanidinoacetate; 2-Phospho-D-glycerate; Betaine; D-Serine; 1,3-Diaminopropane; O-Phospho-L-serine; N,N-Dimethylglycine; O-Phospho-L-homoserine; [Protein]-S8-aminomethyldihydrolipoyllysine; Aminoacetone; Lipoylprotein; L-Cystathionine; Phosphatidylserine; Dihydrolipoylprotein; 4-Phospho-L-aspartate; (R)-1-Aminopropan-2-ol; 3-Phosphonooxypyruvate; L-2,4-Diaminobutanoate; L-2-Amino-3-oxobutanoic acid; L-Allothreonine; Ectoine; N(gamma)-Acetyldiaminobutyrate; 5-Hydroxyectoine; N(alpha)-Acetyl-L-2,4-diaminobutyrate

## Modules complete in this genome
- Threonine biosynthesis, aspartate => homoserine => threonine (M00018)

## Related pathways
- Glycolysis / Gluconeogenesis; Citrate cycle (TCA cycle); Purine metabolism; Alanine, aspartate and glutamate metabolism; Cysteine and methionine metabolism; Valine, leucine and isoleucine biosynthesis; Lysine biosynthesis; Arginine and proline metabolism; Cyanoamino acid metabolism; D-Amino acid metabolism; Glycerophospholipid metabolism; Pyruvate metabolism; Glyoxylate and dicarboxylate metabolism; Propanoate metabolism; Methane metabolism; Sulfur metabolism
